Organism: Fragaria vesca
Source: MapMan bin assignment (PLAZA 5.0)

Genes assigned to this bin (3):
- FvH4_3g39300
- FvH4_6g10980
- FvH4_2g23020

MapMan bin: Phytohormone action > ethylene > biosynthesis > regulatory substrate adaptor of CUL3-BTB E3 ubiquitin ligase (ETO)
Identifier: 11.5.1.3
Parent bin: Phytohormone action > ethylene > biosynthesis
